Pentose phosphate pathway - Uncultured Sphingopyxis sp. UC10
KEGG pathway sphu00030
Organism: Uncultured Sphingopyxis sp. UC10 (Prokaryotes > Bacteria > Alphaproteobacteria > Sphingopyxis)
Genes are placed on KEGG's reference pathway by orthology. The organism may not use every step.
Class: Metabolism > Carbohydrate metabolism

## Pentose phosphate pathway, non-oxidative phase, fructose-6P => ribose-5P (module M00007, complete in this genome)
Step 1: D-Fructose 6-phosphate + D-Glyceraldehyde 3-phosphate <=> D-Erythrose 4-phosphate + D-Xylulose 5-phosphate (R01067, EC 2.2.1.1). Catalysed by transketolase: tklB (SPPYR_2037).
Step 2: D-Erythrose 4-phosphate + D-Fructose 6-phosphate <=> Sedoheptulose 7-phosphate + D-Glyceraldehyde 3-phosphate. Sedoheptulose 7-phosphate + D-Glyceraldehyde 3-phosphate <=> D-Erythrose 4-phosphate + D-Fructose 6-phosphate (R08575, EC 2.2.1.2). Catalysed by transaldolase: tal (SPPYR_2859).
Step 3: Sedoheptulose 7-phosphate + D-Glyceraldehyde 3-phosphate <=> D-Ribose 5-phosphate + D-Xylulose 5-phosphate (R01641, EC 2.2.1.1). Catalysed by transketolase: tklB.
Step 4: D-Xylulose 5-phosphate <=> D-Ribulose 5-phosphate. D-Ribulose 5-phosphate <=> D-Xylulose 5-phosphate (R01529, EC 5.1.3.1). Catalysed by ribulose-phosphate 3-epimerase: rpe (SPPYR_3187).
Step 5: D-Ribulose 5-phosphate <=> D-Ribose 5-phosphate. D-Ribose 5-phosphate <=> D-Ribulose 5-phosphate (R01056, EC 5.3.1.6). Catalysed by ribose 5-phosphate isomerase B: rpiB (SPPYR_2239).

## Pentose phosphate pathway (Pentose phosphate cycle) (module M00004, partly present)
Step 1: beta-D-Glucose 6-phosphate => D-Glucono-1,5-lactone 6-phosphate. beta-D-Glucose 6-phosphate + NADP+ <=> D-Glucono-1,5-lactone 6-phosphate + NADPH + H+ (R02736, EC 1.1.1.363, 1.1.1.49). Catalysed by glucose-6-phosphate 1-dehydrogenase: zwf (SPPYR_0362). Alternatively: beta-D-Glucose 6-phosphate + NAD+ <=> D-Glucono-1,5-lactone 6-phosphate + NADH + H+ (R10907, EC 1.1.1.363). Catalysed by glucose-6-phosphate 1-dehydrogenase: zwf.
Step 2: D-Glucono-1,5-lactone 6-phosphate => 6-Phospho-D-gluconate. Reaction R02035. No gene is listed for this step.
Step 3: 6-Phospho-D-gluconate => D-Ribulose 5-phosphate. 6-Phospho-D-gluconate + NADP+ <=> D-Ribulose 5-phosphate + CO2 + NADPH + H+ (R01528, EC 1.1.1.44). Catalysed by 6-phosphogluconate dehydrogenase: yqeC (SPPYR_1219). Alternatively: 6-Phospho-D-gluconate + NAD+ <=> D-Ribulose 5-phosphate + CO2 + NADH + H+ (R10221, EC 1.1.1.343). Catalysed by 6-phosphogluconate dehydrogenase: yqeC.
Step 4: D-Ribulose 5-phosphate <=> D-Xylulose 5-phosphate. Reaction R01529 (rpe), as in step 4 of module M00007.
Step 5: From the product of step 3: D-Ribulose 5-phosphate <=> D-Ribose 5-phosphate. Reaction R01056 (rpiB), as in step 5 of module M00007.
Step 6: D-Ribose 5-phosphate + D-Xylulose 5-phosphate <=> Sedoheptulose 7-phosphate + D-Glyceraldehyde 3-phosphate. Reaction R01641 (tklB), as in step 3 of module M00007.
Step 7: Sedoheptulose 7-phosphate + D-Glyceraldehyde 3-phosphate <=> D-Erythrose 4-phosphate + D-Fructose 6-phosphate. Reaction R08575 (tal), as in step 2 of module M00007.
Step 8: D-Erythrose 4-phosphate + D-Xylulose 5-phosphate <=> D-Fructose 6-phosphate + D-Glyceraldehyde 3-phosphate. Reaction R01067 (tklB), as in step 1 of module M00007.
Step 9: D-Fructose 6-phosphate <=> alpha-D-Glucose 6-phosphate. alpha-D-Glucose 6-phosphate <=> D-Fructose 6-phosphate (R13199, EC 5.3.1.9). Catalysed by glucose-6-phosphate isomerase: pgi (SPPYR_1879).
Step 10: alpha-D-Glucose 6-phosphate <=> beta-D-Glucose 6-phosphate (R02739, EC 5.3.1.9). Catalysed by glucose-6-phosphate isomerase: pgi.

## Entner-Doudoroff pathway, glucose-6P => glyceraldehyde-3P + pyruvate (module M00008, partly present)
Step 1: beta-D-Glucose 6-phosphate => D-Glucono-1,5-lactone 6-phosphate. Reaction R02736 (zwf), as in step 1 of module M00004.
Step 2: D-Glucono-1,5-lactone 6-phosphate => 6-Phospho-D-gluconate. Reaction R02035. No gene is listed for this step.
Step 3: 6-Phospho-D-gluconate => 2-Dehydro-3-deoxy-6-phospho-D-gluconate. 6-Phospho-D-gluconate <=> 2-Dehydro-3-deoxy-6-phospho-D-gluconate + H2O (R02036, EC 4.2.1.12). Catalysed by phosphogluconate dehydratase: edd (SPPYR_0363).
Step 4: 2-Dehydro-3-deoxy-6-phospho-D-gluconate <=> D-Glyceraldehyde 3-phosphate + Pyruvate (R05605, EC 4.1.2.14). Catalysed by 2-dehydro-3-deoxyphosphogluconate aldolase / (4S)-4-hydroxy-2-oxoglutarate aldolase: eda (SPPYR_0364).

## Further reactions
  D-Fructose 1,6-bisphosphate <=> D-Glyceraldehyde 3-phosphate. D-Fructose 1,6-bisphosphate <=> Glycerone phosphate + D-Glyceraldehyde 3-phosphate (R01068, EC 4.1.2.13). Catalysed by fructose-bisphosphate aldolase, class I: fda (SPPYR_2034).
  D-Ribose 5-phosphate <=> 5-Phospho-alpha-D-ribose 1-diphosphate. ATP + D-Ribose 5-phosphate <=> AMP + 5-Phospho-alpha-D-ribose 1-diphosphate (R01049, EC 2.7.6.1). Catalysed by ribose-phosphate pyrophosphokinase: prsA (SPPYR_3828).
  2-Dehydro-3-deoxy-D-gluconate => 2-Dehydro-3-deoxy-6-phospho-D-gluconate. ATP + 2-Dehydro-3-deoxy-D-gluconate <=> ADP + 2-Dehydro-3-deoxy-6-phospho-D-gluconate (R01541, EC 2.7.1.45). Catalysed by 2-dehydro-3-deoxygluconokinase: SPPYR_0950, SPPYR_3519.
  D-Fructose 1,6-bisphosphate => D-Fructose 6-phosphate. D-Fructose 1,6-bisphosphate + H2O <=> D-Fructose 6-phosphate + Orthophosphate (R00762, EC 3.1.3.11). Catalysed by fructose-1,6-bisphosphatase II / sedoheptulose-1,7-bisphosphatase: glpX (SPPYR_3787).
  alpha-D-Glucose 6-phosphate <=> beta-D-Fructose 6-phosphate (R02740, EC 5.3.1.9). Catalysed by glucose-6-phosphate isomerase: pgi.
  D-Glucono-1,5-lactone => D-Gluconic acid. D-Glucono-1,5-lactone + H2O <=> D-Gluconic acid (R01519, EC 3.1.1.17). Catalysed by gluconolactonase: SPPYR_3328, SPPYR_1240, SPPYR_2425.

## Modules complete in this genome
  Glucuronate degradation, glucuronate => pyruvate + glyceraldehyde-3P (M00061)
  PRPP biosynthesis, ribose-5P => PRPP (M00005)
  Pentose phosphate pathway, non-oxidative phase, fructose-6P => ribose-5P (M00007)
